Pathway: Monobactam biosynthesis - Flavobacterium plurextorum
KEGG pathway fplu00261
Organism: Flavobacterium plurextorum (Prokaryotes > Bacteria > Bacteroidota > Flavobacterium)
Genes are placed on KEGG's reference pathway by orthology. The organism may not use every step.
Class: Metabolism > Biosynthesis of other secondary metabolites

Reactions
- L-Aspartate => 4-Phospho-L-aspartate. ATP + L-Aspartate <=> ADP + 4-Phospho-L-aspartate (R00480, EC 2.7.2.4). Catalysed by aspartate kinase: NLG42_02580; bifunctional aspartokinase / homoserine dehydrogenase 1: NLG42_07170, thrA (NLG42_07185), thrA (NLG42_13340).
- Sulfate => Adenylyl sulfate. ATP + Sulfate <=> Diphosphate + Adenylyl sulfate (R00529, EC 2.7.7.4). Catalysed by sulfate adenylyltransferase subunit 1: NLG42_07240; sulfate adenylyltransferase subunit 2: NLG42_07235.
- Pyruvate + L-Aspartate 4-semialdehyde => (2S,4S)-4-Hydroxy-2,3,4,5-tetrahydrodipicolinate. L-Aspartate 4-semialdehyde + Pyruvate <=> (2S,4S)-4-Hydroxy-2,3,4,5-tetrahydrodipicolinate + H2O (R10147, EC 4.3.3.7). Catalysed by 4-hydroxy-tetrahydrodipicolinate synthase: NLG42_18605, dapA (NLG42_14720).
- (2S,4S)-4-Hydroxy-2,3,4,5-tetrahydrodipicolinate => 2,3,4,5-Tetrahydrodipicolinate. 2,3,4,5-Tetrahydrodipicolinate + NAD+ + H2O <=> (2S,4S)-4-Hydroxy-2,3,4,5-tetrahydrodipicolinate + NADH + H+ (R04198, EC 1.17.1.8). Catalysed by 4-hydroxy-tetrahydrodipicolinate reductase: dapB (NLG42_22065), dapB (NLG42_00960), NLG42_15225.
- (2S,4S)-4-Hydroxy-2,3,4,5-tetrahydrodipicolinate => 2,3,4,5-Tetrahydrodipicolinate. 2,3,4,5-Tetrahydrodipicolinate + NADP+ + H2O <=> (2S,4S)-4-Hydroxy-2,3,4,5-tetrahydrodipicolinate + NADPH + H+ (R04199, EC 1.17.1.8). Catalysed by 4-hydroxy-tetrahydrodipicolinate reductase: dapB, NLG42_15225.

Other genes on the map
- NLG42_06265: aspartate-semialdehyde dehydrogenase [K00133; EC 1.2.1.11]
